One subsystem of Gallimonas_merdigallinarum_corn_gapFilled_adapted (ParkinsonLab/Chicken_microbiome), a genome-scale metabolic model of Candidatus Gallimonas merdigallinarum: 7 reactions and 1 gene.

1. L-Aspartate:2-oxoglutarate aminotransferase, EC 2.6.1.1
   2-Oxoglutarate + L-Aspartate <-> L-Glutamate + Oxaloacetate  (cytosol)
   Genes: k141_598_653_1840
   KEGG R00355; MetaNetX MNXR96079

2. L-Phenylalanine:2-oxoglutarate aminotransferase, EC 2.6.1.1, 2.6.1.57, 2.6.1.27
   2-Oxoglutarate + L-Phenylalanine <-> L-Glutamate + Phenylpyruvate  (cytosol)
   Genes: k141_598_653_1840
   MetaNetX MNXR102631

3. L-Tyrosine:2-oxoglutarate aminotransferase, EC 2.6.1.1
   2-Oxoglutarate + L-Tyrosine <-> L-Glutamate + p-hydroxyphenylpyruvate  (cytosol)
   Genes: k141_598_653_1840
   KEGG R00734; MetaNetX MNXR105000

4. L-Cysteine:2-oxoglutarate aminotransferase, EC 2.6.1.1
   2-Oxoglutarate + L-Cysteine <-> L-Glutamate + Mercaptopyruvate  (cytosol)
   Genes: k141_598_653_1840
   KEGG R00895, R00896; MetaNetX MNXR96990

5. L-Cysteate:2-oxoglutarate aminotransferase, EC 2.6.1.1
   2-Oxoglutarate + L-Cysteate <-> L-Glutamate + 3-Sulfopyruvate  (cytosol)
   Genes: k141_598_653_1840
   KEGG R02433; MetaNetX MNXR95161

6. 3-Sulfino-L-alanine:2-oxoglutarate aminotransferase, EC 2.6.1.1
   2-Oxoglutarate + 3-Sulfinoalanine <-> L-Glutamate + 3-Sulfinopyruvate  (cytosol)
   Genes: k141_598_653_1840
   KEGG R02619; MetaNetX MNXR107620

7. L-erythro-4-Hydroxyglutamate:2-oxoglutarate aminotransferase, EC 2.6.1.1
   2-Oxoglutarate + (2S,4R)-2-amino-4-hydroxypentanedioate <-> L-Glutamate + (2R)-2-hydroxy-4-oxopentanedioate  (cytosol)
   Genes: k141_598_653_1840

Subsystem: L-glutamate degradation II